# transport > membrane system unknown;transport

Organism: Chlamydomonas reinhardtii
Source: MapMan bin assignment (MapMan 3, JGI v5.5)

transport > membrane system unknown;transport > metabolite transporters at the mitochondrial membrane (1):
CHLRE_12g503000v5

Parent bin: transport
Child terms with annotated genes: transport > membrane system unknown;transport > metabolite transporters at the mitochondrial membrane (1)
